One subsystem of EMBL GEMs Acidimicrobium ferrooxidans DSM 10331, a genome-scale metabolic model of Acidimicrobium ferrooxidans DSM 10331: 4 reactions and 2 genes.
The model file names no subsystems; reactions are grouped by the subsystem or pathway that their identifiers have in BiGG, VMH, KEGG or MetaCyc, so a group may be only a fragment of its pathway.

- 3-Dehydroshikimate -> H2O + 3,4-Dihydroxybenzoate in the cytosol. Dehydroshikimate dehydratase (EC 4.2.1.118), no gene assigned.
- O2 + 3,4-Dihydroxybenzoate -> 2 H+ + Cis,cis-Butadiene-1,2,4-tricarboxylate in the cytosol. Protocatechuate 3 4 dioxygenase (EC 1.13.11.3), no gene assigned.
- H+ + Cis,cis-Butadiene-1,2,4-tricarboxylate -> 4-Carboxymuconolactone in the cytosol. MUCCY kt (EC 5.5.1.2), no gene assigned.
- H2O + 5-Oxo-4,5-dihydrofuran-2-acetate -> H+ + 3-Oxoadipate in the cytosol. 3-oxoadipate enol-lactone hydrolase (EC 3.1.1.24), encoded by WP_012784129.1 or WP_015798723.1.

Subsystem: Aromatic Compounds Degradation, B Ketoadipate pathway